DTDP-L-rhamnose biosynthesis in Hyunsoonleella jejuensis

Class: Carbohydrate biosynthesis. Proteins placed by automatic annotation (unreviewed entries).

Member: dTDP-4-dehydrorhamnose 3,5-epimerase (EC 5.1.3.13). Genes: SAMN05421824_0413 (A0A1H9B0V2)
  dTDP-4-dehydro-6-deoxy-alpha-D-glucose = dTDP-4-dehydro-beta-L-rhamnose [RHEA:16969]
Member: dTDP-4-dehydrorhamnose reductase (EC 1.1.1.133). Genes: SAMN05421824_0412 (A0A1H9B0U7), SAMN05421824_1513 (A0A1H9FLN3)
  dTDP-beta-L-rhamnose + NADP(+) = dTDP-4-dehydro-beta-L-rhamnose + NADPH + H(+) [RHEA:21796]
